Riboflavin metabolism - Empedobacter brevis
KEGG pathway ebv00740
Organism: Empedobacter brevis (Prokaryotes > Bacteria > Bacteroidota > Empedobacter)
Projected from a reference pathway through KEGG orthologs, so not all of it need apply to this organism.
Class: Metabolism > Metabolism of cofactors and vitamins

## Riboflavin biosynthesis, plants and bacteria, GTP => riboflavin/FMN/FAD (module M00125, partly present)
Step 1: GTP => 2,5-Diamino-6-(5-phospho-D-ribosylamino)pyrimidin-4(3H)-one. GTP + 4 H2O <=> Formate + 2,5-Diamino-6-(5-phospho-D-ribosylamino)pyrimidin-4(3H)-one + 2 Orthophosphate (R00425, EC 3.5.4.25). Catalysed by 3,4-dihydroxy 2-butanone 4-phosphate synthase / GTP cyclohydrolase II: ribB (F0358_07275).
Step 2: 2,5-Diamino-6-(5-phospho-D-ribosylamino)pyrimidin-4(3H)-one => 5-Amino-6-(5'-phosphoribosylamino)uracil. 2,5-Diamino-6-(5-phospho-D-ribosylamino)pyrimidin-4(3H)-one + H2O <=> 5-Amino-6-(5'-phosphoribosylamino)uracil + Ammonia (R03459, EC 3.5.4.26). Catalysed by diaminohydroxyphosphoribosylaminopyrimidine deaminase / 5-amino-6-(5-phosphoribosylamino)uracil reductase: ribD (F0358_11070).
Step 3: 5-Amino-6-(5'-phosphoribosylamino)uracil => 5-Amino-6-(5'-phospho-D-ribitylamino)uracil. 5-Amino-6-(5'-phospho-D-ribitylamino)uracil + NADP+ <=> 5-Amino-6-(5'-phosphoribosylamino)uracil + NADPH + H+ (R03458, EC 1.1.1.193). Catalysed by diaminohydroxyphosphoribosylaminopyrimidine deaminase / 5-amino-6-(5-phosphoribosylamino)uracil reductase: ribD.
Step 4: 5-Amino-6-(5'-phospho-D-ribitylamino)uracil => 5-Amino-6-(1-D-ribitylamino)uracil. Reaction R07280. No gene is listed for this step.
Step 5: New starting compound: D-Ribulose 5-phosphate => L-3,4-Dihydroxybutan-2-one 4-phosphate. D-Ribulose 5-phosphate <=> L-3,4-Dihydroxybutan-2-one 4-phosphate + Formate (R07281, EC 4.1.99.12). Catalysed by 3,4-dihydroxy 2-butanone 4-phosphate synthase: ribB (F0358_09900); 3,4-dihydroxy 2-butanone 4-phosphate synthase / GTP cyclohydrolase II: ribB.
Step 6: 5-Amino-6-(1-D-ribitylamino)uracil + L-3,4-Dihydroxybutan-2-one 4-phosphate => 6,7-Dimethyl-8-(D-ribityl)lumazine. 5-Amino-6-(1-D-ribitylamino)uracil + L-3,4-Dihydroxybutan-2-one 4-phosphate <=> 6,7-Dimethyl-8-(D-ribityl)lumazine + 2 H2O + Orthophosphate (R04457, EC 2.5.1.78). Catalysed by 6,7-dimethyl-8-ribityllumazine synthase: F0358_03040.
Step 7: 6,7-Dimethyl-8-(D-ribityl)lumazine => Riboflavin. 2 6,7-Dimethyl-8-(D-ribityl)lumazine <=> Riboflavin + 5-Amino-6-(1-D-ribitylamino)uracil (R00066, EC 2.5.1.9). Catalysed by riboflavin synthase: F0358_04295.
Step 8: Riboflavin => FMN. ATP + Riboflavin <=> ADP + FMN (R00549, EC 2.7.1.26). Catalysed by riboflavin kinase / FMN adenylyltransferase: F0358_04685.
Step 9: FMN => FAD. ATP + FMN <=> Diphosphate + FAD (R00161, EC 2.7.7.2). Catalysed by riboflavin kinase / FMN adenylyltransferase: F0358_04685.

## Further reactions
  FMN => Riboflavin. FMN + H2O <=> Riboflavin + Orthophosphate (R00548, EC 3.1.3.2). Catalysed by tartrate-resistant acid phosphatase type 5: F0358_14615.
  Prenol => Dimethylallyl phosphate. Prenol + ATP <=> Dimethylallyl phosphate + ADP (R12897, EC 2.7.1.-). Catalysed by hydroxyethylthiazole kinase: thiM (F0358_01930).
